Redox homeostasis > ascorbate-based redox regulation > ascorbate metabolism > L-gulose and D-gluconorate biosynthesis pathways
Setaria viridis, MapMan bin assignment (PLAZA 5.0)

Identifier: 10.5.6.2
Parent bin: Redox homeostasis > ascorbate-based redox regulation > ascorbate metabolism
Child terms with annotated genes: Redox homeostasis > ascorbate-based redox regulation > ascorbate metabolism > L-gulose and D-gluconorate biosynthesis pathways > L-gulono-1,4-lactone oxidase (GULLO) (9)

Redox homeostasis > ascorbate-based redox regulation > ascorbate metabolism > L-gulose and D-gluconorate biosynthesis pathways > L-gulono-1,4-lactone oxidase (GULLO) (9):
- LOC117860010 (probable L-gulonolactone oxidase 4)
- LOC117843721 (L-gulonolactone oxidase 3)
- Sevir.1G104000
- LOC117861505 (probable L-gulonolactone oxidase 4)
- LOC117836368 (L-gulonolactone oxidase 2)
- LOC117834554 (probable L-gulonolactone oxidase 6)
- Sevir.1G102150
- LOC117834550 (probable L-gulonolactone oxidase 6)
- Sevir.8G139900
